Organism: Oryza alta
Source: MapMan bin assignment (PLAZA 5.0)

Genes assigned to this bin (2):
- GWHGAZTO026037
- GWHGAZTO076012

MapMan bin: Cellular respiration > oxidative phosphorylation > NADH dehydrogenase complex > non-core modules > component P1
Identifier: 2.4.1.4.8
Parent bin: Cellular respiration > oxidative phosphorylation > NADH dehydrogenase complex > non-core modules
